AMP biosynthesis via salvage pathway in Pedobacter paludis

Class: Purine metabolism. Proteins placed by automatic annotation (unreviewed entries).

Sub-pathway: AMP from ADP
Step 1 of 1: adenylate kinase (EC 2.7.4.3). Genes: adk (DF947_16500, A0A317EZ60)
  AMP + ATP = 2 ADP [RHEA:12973]
